Nutrient uptake > metal homeostasis > copper > regulation > copper homeostasis co-regulator (KIN17)
Lactuca sativa, MapMan bin assignment (PLAZA 5.0)

Identifier: 25.4.3.1.2
Parent bin: Nutrient uptake > metal homeostasis > copper > regulation

Genes assigned to this bin (1):
- Lsat_1_v5_gn_3_22041
